Phospholipid biosynthesis in Alkalimarinus coralli SCSIO 12638

Genome GCF_023650495.1 (Gammaproteobacteria); 8 of 8 orthologous groups present.

- PlsB, Glycerol-3-phosphate O-acyltransferase (COG2937; EC 2.3.1.15): MY524_RS19620 (WP_250657547.1, 829 aa)
  sn-glycerol 3-phosphate + an acyl-CoA = a 1-acyl-sn-glycero-3-phosphate + CoA
- PlsC, 1-acyl-sn-glycerol-3-phosphate acyltransferase (COG0204; EC 2.3.1.51): MY524_RS01435 (WP_250658204.1, 271 aa), MY524_RS08155 (WP_250655393.1, 688 aa), MY524_RS08925 (WP_250655537.1, 241 aa), MY524_RS11695 (WP_250656054.1, 627 aa), MY524_RS11915 (WP_250656097.1, 269 aa), MY524_RS12225 (WP_250656157.1, 279 aa), MY524_RS13095 (WP_250656325.1, 289 aa), MY524_RS17380 (WP_250657123.1, 313 aa), MY524_RS19565 (WP_250657536.1, 244 aa), MY524_RS19865 (WP_250657595.1, 298 aa)
  a 1-acyl-sn-glycero-3-phosphate + an acyl-CoA = a 1,2-diacyl-sn-glycero-3-phosphate + CoA
- CdsA, CDP-diglyceride synthetase (COG0575; EC 2.7.7.41): MY524_RS19060 (WP_250657436.1, 276 aa)
  a 1,2-diacyl-sn-glycero-3-phosphate + CTP + H(+) = a CDP-1,2-diacyl-sn-glycerol + diphosphate
- Cls, Phosphatidylserine/phosphatidylglycerophosphate/cardiolipin synthase (COG1502; EC 2.7.8.8): MY524_RS07105 (WP_250655195.1, 510 aa), MY524_RS09535 (WP_250655643.1, 500 aa), MY524_RS11445 (WP_250656007.1, 227 aa), MY524_RS16820 (WP_250657014.1, 526 aa)
  a CDP-1,2-diacyl-sn-glycerol + L-serine = a 1,2-diacyl-sn-glycero-3-phospho-L-serine + CMP + H(+)
- Psd, Phosphatidylserine decarboxylase (COG0688; EC 4.1.1.65): MY524_RS06085 (WP_250655002.1, 289 aa)
  a 1,2-diacyl-sn-glycero-3-phospho-L-serine + H(+) = a 1,2-diacyl-sn-glycero-3-phosphoethanolamine + CO2
- PgsA, Phosphatidylglycerophosphate synthase (COG0558; EC 2.7.8.5): MY524_RS02020 (WP_250658311.1, 184 aa), MY524_RS19965 (WP_250657615.1, 188 aa)
  a CDP-1,2-diacyl-sn-glycerol + sn-glycerol 3-phosphate = a 1,2-diacyl-sn-glycero-3-phospho-(1'-sn-glycero-3'-phosphate) + CMP + H(+)
- PgpA, Phosphatidylglycerophosphatase A (COG1267; EC 3.1.3.27): MY524_RS15490 (WP_250656767.1, 160 aa)
  a 1,2-diacyl-sn-glycero-3-phospho-(1'-sn-glycero-3'-phosphate) + H2O = a 1,2-diacyl-sn-glycero-3-phospho-(1'-sn-glycerol) + phosphate
- PgpB, Membrane-associated phospholipid phosphatase (COG0671; EC 3.1.3.27): MY524_RS16020 (WP_250656865.1, 483 aa)
  a 1,2-diacyl-sn-glycero-3-phospho-(1'-sn-glycero-3'-phosphate) + H2O = a 1,2-diacyl-sn-glycero-3-phospho-(1'-sn-glycerol) + phosphate
